Malonyl-CoA biosynthesis in Geopseudomonas guangdongensis

Class: Lipid metabolism. Proteins placed by automatic annotation (unreviewed entries).

Sub-pathway: malonyl-CoA from acetyl-CoA
Step 1 of 1: biotin carboxylase (EC 6.3.4.14). Genes: SAMN05216580_1016 (A0A1H2F5P7), SAMN05216580_1416 (A0A1H2FUY7)
  N(6)-biotinyl-L-lysyl-[protein] + hydrogencarbonate + ATP = N(6)-carboxybiotinyl-L-lysyl-[protein] + ADP + phosphate + H(+) [RHEA:13501]
Step 1 of 1: acetyl-CoA carboxytransferase (EC 2.1.3.15). Genes: accD (SAMN05216580_0161, A0A1H2DZU6), accA (SAMN05216580_2777, A0A1H2I7E0)
  N(6)-carboxybiotinyl-L-lysyl-[protein] + acetyl-CoA = N(6)-biotinyl-L-lysyl-[protein] + malonyl-CoA [RHEA:54728]
